Pathway: Glycosaminoglycan biosynthesis - heparan sulfate / heparin - Struthio camelus australis (South African ostrich)
KEGG pathway scam00534
Organism: Struthio camelus australis (South African ostrich) (Eukaryotes > Animals > Birds > Palaeognathae)
Derived from the reference map by orthology, which does not show that the pathway is active here.
Class: Metabolism > Glycan biosynthesis and metabolism

Glycosaminoglycan biosynthesis, heparan sulfate backbone (module M00059, complete in this genome)
Step 1: (Gal)2 (GlcA)1 (Xyl)1 (Ser)1 => (Gal)2 (GlcA)1 (GlcNAc)1 (Xyl)1 (Ser)1. UDP-N-acetyl-D-glucosamine + G00157 <=> UDP + G00162 (R05930, EC 2.4.1.223). Catalysed by alpha-1,4-N-acetylglucosaminyltransferase EXTL2: EXTL2 (104151239); alpha-1,4-N-acetylglucosaminyltransferase EXTL3: EXTL3 (104139003).
Step 2: (Gal)2 (GlcA)1 (GlcNAc)1 (Xyl)1 (Ser)1 => (Gal)2 (GlcA)2 (GlcNAc)1 (Xyl)1 (Ser)1. UDP-D-glucuronate + G00162 <=> UDP + G00163 (R05935, EC 2.4.1.225). Catalysed by glucuronyl/N-acetylglucosaminyl transferase EXT1: EXT1 (104150074); glucuronyl/N-acetylglucosaminyl transferase EXT2: EXT2 (104149258).
Step 3: (Gal)2 (GlcA)2 (GlcNAc)1 (Xyl)1 (Ser)1 => (Gal)2 (GlcA)2 (GlcNAc)2 (Xyl)1 (Ser)1. UDP-N-acetyl-D-glucosamine + G00163 <=> UDP + G00164 (R05936, EC 2.4.1.224). Catalysed by alpha-1,4-N-acetylglucosaminyltransferase EXTL3: EXTL3.

Glycosaminoglycan biosynthesis, linkage tetrasaccharide (module M00057, partly present)
Step 1: [Protein]-L-serine => (Xyl)1 (Ser)1. UDP-D-xylose + [Protein]-L-serine <=> UDP + G00154 (R05925, EC 2.4.2.26). Catalysed by protein xylosyltransferase: XYLT2 (104146801), XYLT1 (104149760).
Step 2: (Xyl)1 (Ser)1 => (Gal)1 (Xyl)1 (Ser)1. UDP-D-galactose + G00154 <=> UDP + G00155 (R05926, EC 2.4.1.133). Catalysed by xylosylprotein 4-beta-galactosyltransferase: B4GALT7 (104138979).
Step 3: (Gal)1 (Xyl)1 (Ser)1 => (Gal)2 (Xyl)1 (Ser)1. UDP-D-galactose + G00155 <=> UDP + G00156 (R05927, EC 2.4.1.134). Catalysed by galactosylxylosylprotein 3-beta-galactosyltransferase: B3GALT6 (104141997).
Step 4: (Gal)2 (Xyl)1 (Ser)1 => (Gal)2 (GlcA)1 (Xyl)1 (Ser)1. Reaction R05928. No gene is listed for this step.

Further reactions
G00164 + UDP-D-glucuronate <=> G00165 + UDP (R10138, EC 2.4.1.225). Catalysed by glucuronyl/N-acetylglucosaminyl transferase EXT1: EXT1; glucuronyl/N-acetylglucosaminyl transferase EXT2: EXT2.
G00165 + UDP-N-acetyl-D-glucosamine <=> G13062 + UDP (R10139, EC 2.4.1.224). Catalysed by glucuronyl/N-acetylglucosaminyl transferase EXT1: EXT1; glucuronyl/N-acetylglucosaminyl transferase EXT2: EXT2.

Other genes on the map
NDST1 (104151056): bifunctional heparan sulfate N-deacetylase/N-sulfotransferase 1 [K02576; EC 3.5.1.-, 2.8.2.8]
NDST2 (104141765): bifunctional heparan sulfate N-deacetylase/N-sulfotransferase 2 [K02577; EC 3.5.1.-, 2.8.2.8]
NDST3 (104144068): bifunctional heparan sulfate N-deacetylase/N-sulfotransferase 3 isoform X1 [K02578; EC 3.5.1.-, 2.8.2.8]
NDST4 (104138034): bifunctional heparan sulfate N-deacetylase/N-sulfotransferase 4 [K02579; EC 3.5.1.-, 2.8.2.8]
GLCE (104139215): D-glucuronyl C5-epimerase isoform X1 [K01793; EC 5.1.3.17]
HS2ST1 (104142983): heparan sulfate 2-O-sulfotransferase 1 [K02513; EC 2.8.2.-]
HS6ST1 (104140744): heparan-sulfate 6-O-sulfotransferase 1 [K02514; EC 2.8.2.-]
HS6ST3 (104139301): heparan-sulfate 6-O-sulfotransferase 3 [K08103; EC 2.8.2.-]
104145967: heparan sulfate glucosamine 3-O-sulfotransferase 1-like [K01024; EC 2.8.2.23]
HS3ST1 (104151407): heparan sulfate glucosamine 3-O-sulfotransferase 1 [K01024; EC 2.8.2.23]
104143441: heparan sulfate glucosamine 3-O-sulfotransferase 3B1 isoform X1 [K07809; EC 2.8.2.30]
HS3ST5 (104148495): heparan sulfate glucosamine 3-O-sulfotransferase 5 [K08104; EC 2.8.2.23]

Modules complete in this genome
Glycosaminoglycan biosynthesis, heparan sulfate backbone (M00059)
